Polypeptide chain elongation in Hominimerdicola alba SY3

Class: Protein biosynthesis. Proteins placed by automatic annotation (unreviewed entries).

Other members. Genes: efp (RASY3_05960, A0A011VY13)
